Carbapenem biosynthesis - Kocuria flava
KEGG pathway kfv00332
Organism: Kocuria flava (Prokaryotes > Bacteria > Actinomycetota > Kocuria)
Derived from the reference map by orthology, which does not show that the pathway is active here.
Class: Metabolism > Biosynthesis of other secondary metabolites

## Reactions
L-Glutamate => L-Glutamyl 5-phosphate. ATP + L-Glutamate <=> ADP + L-Glutamyl 5-phosphate (R00239, EC 2.7.2.11). Catalysed by glutamate 5-kinase: AS188_11880.
L-Glutamyl 5-phosphate => L-Glutamate 5-semialdehyde. L-Glutamate 5-semialdehyde + Orthophosphate + NADP+ <=> L-Glutamyl 5-phosphate + NADPH + H+ (R03313, EC 1.2.1.41). Catalysed by glutamate-5-semialdehyde dehydrogenase: AS188_11875.
